Photobacterium_phosphoreum_S39_bc34 (TheMEMOLab/SalmonMicrobialGenomeAtlas_SMGA): genome-scale metabolic model of Photobacterium phosphoreum
File Photobacterium_phosphoreum_S39_bc34.mat in the GitHub repository TheMEMOLab/SalmonMicrobialGenomeAtlas_SMGA.
Created by DEMETER, Molecular Systems Physiology group

The model has 1475 reactions, 1288 metabolites and 804 genes. Metabolites by compartment: cytosol 1005, extracellular space 153, periplasm 130.

Subsystems (reactions, genes):
- Transport, periplasmatic: 258, 0
- Exchange/demand reaction: 156, 105
- Glycerophospholipid metabolism: 153, 31
- Nucleotide interconversion: 85, 59
- Fatty acid synthesis: 83, 25
- Cell wall biosynthesis: 48, 31
- Glycolysis/gluconeogenesis: 31, 39
- Lipopolysaccharide biosynthesis: 30, 16
- Pyruvate metabolism: 26, 39
- Arginine and proline metabolism: 25, 36
- Reactions with no subsystem: 24, 29
- Folate metabolism: 23, 19
- Fatty acid oxidation: 22, 12
- Ubiquinone and other terpenoid-quinone biosynthesis: 22, 15
- Glycine, serine, alanine, and threonine metabolism: 22, 33
- Pyrimidine synthesis: 22, 10
- Valine, leucine, and isoleucine metabolism: 21, 21
- Methionine and cysteine metabolism: 21, 20
- NAD metabolism: 20, 24
- Citric acid cycle: 18, 21
- Peptide metabolism: 18, 6
- Pentose phosphate pathway: 18, 16
- Vitamin B12 metabolism: 17, 12
- Aminosugar metabolism: 15, 19
- Purine synthesis: 15, 14
- Vitamin B6 metabolism: 14, 9
- Terpenoid backbone biosynthesis: 13, 8
- Alanine and aspartate metabolism: 12, 14
- Histidine metabolism: 12, 10
- Pyrimidine catabolism: 11, 12
- CoA synthesis: 11, 8
- Purine catabolism: 11, 16
- Lysine metabolism: 11, 9
- Glutamate metabolism: 10, 18
- Vitamin B2 metabolism: 10, 19
- Phenylalanine metabolism: 10, 14
- Tryptophan metabolism: 9, 9
- Thiamine metabolism: 9, 8
- Heme synthesis: 9, 10
- Glyoxylate and dicarboxylate metabolism: 8, 12
- Transport, extracellular: 8, 1
- Tyrosine metabolism: 7, 8
- Glutathione metabolism: 7, 13
- Biotin metabolism: 7, 8
- Butanoate metabolism: 6, 7
- Pentose and glucuronate interconversions: 6, 8
- Galactose metabolism: 6, 7
- Propanoate metabolism: 5, 8
- Urea cycle: 5, 8
- Sulfur metabolism: 5, 10
- Nucleotide salvage pathway: 4, 4
- Cholesterol metabolism: 4, 3
- Fructose and mannose metabolism: 4, 4
- Nitrogen metabolism: 4, 2
- Unassigned: 4, 4
- Beta-alanine metabolism: 3, 1
- Oxidative phosphorylation: 3, 4
- Methane metabolism: 3, 2
- Tetrahydrobiopterin metabolism: 3, 3
- Starch and sucrose metabolism: 3, 4
- Inositol phosphate metabolism: 3, 1
- ROS detoxification: 3, 6
- Nucleotide sugar metabolism: 2, 1
- Histone phosphorylation: 2, 4
- Selenoamino acid metabolism: 2, 2
- Aminobenzoate degradation: 1, 1
- Phosphonate and phosphinate metabolism: 1, 1
- Miscellaneous: 1, 2
- Inorganic ion metabolism: 1, 1
- Biosynthesis of siderophore group nonribosomal peptides: 1, 2
- Squalene and cholesterol synthesis: 1, 4
- Benzoate degradation: 1, 1
- Aminophosphonate metabolism: 1, 1
- Lipoate metabolism: 1, 1
- Plant polysaccharide degradation: 1, 1
- Drug metabolism: 1, 0
- Others: 1, 1
- CoA catabolism: 1, 1